L-leucine biosynthesis in Planococcus plakortidis

Class: Amino-acid biosynthesis. Proteins placed by automatic annotation (unreviewed entries).

Sub-pathway: L-leucine from 3-methyl-2-oxobutanoate
Step 1 of 4: 2-isopropylmalate synthase (EC 2.3.3.13). Genes: leuA (BBI15_12295, A0A1C7EB51)
  3-methyl-2-oxobutanoate + acetyl-CoA + H2O = (2S)-2-isopropylmalate + CoA + H(+) [RHEA:21524]
Step 2 of 4: 3-isopropylmalate dehydratase (EC 4.2.1.33). Genes: leuD (BBI15_10955, A0A1C7E9K5), leuC (BBI15_10960, A0A1C7E9N7), leuD (BBI15_12310, A0A1C7EB13), leuC (BBI15_12305, A0A1C7EBV9)
  (2R,3S)-3-isopropylmalate = (2S)-2-isopropylmalate [RHEA:32287]
Step 3 of 4: 3-isopropylmalate dehydrogenase (EC 1.1.1.85). Genes: leuB (BBI15_12300, A0A1C7EB43)
  (2R,3S)-3-isopropylmalate + NAD(+) = 4-methyl-2-oxopentanoate + CO2 + NADH [RHEA:32271]
Step 4 of 4: branched-chain-amino-acid transaminase (EC 2.6.1.42). Genes: BBI15_11230 (A0A1C7E9T2), ilvE (BBI15_12275, A0A1C7EB49)
  L-leucine + 2-oxoglutarate = 4-methyl-2-oxopentanoate + L-glutamate [RHEA:18321]
  L-valine + 2-oxoglutarate = 3-methyl-2-oxobutanoate + L-glutamate [RHEA:24813]
  L-isoleucine + 2-oxoglutarate = (S)-3-methyl-2-oxopentanoate + L-glutamate [RHEA:24801]
